Transport, Outer Membrane Porin in Desulfovibrio africanus str Walvis Bay
Subsystem of EMBL GEMs Desulfovibrio africanus str Walvis Bay, a genome-scale metabolic model of Desulfovibrio africanus str Walvis Bay. It holds 59 reactions and 3 genes.
The model file names no subsystems; reactions are grouped by the subsystem or pathway that their identifiers have in BiGG, VMH, KEGG or MetaCyc, so a group may be only a fragment of its pathway.

1. 3-hydroxypropionate transport via diffusion (extracellular to periplasm)
   3-Hydroxypropanoate [extracellular space] <=> 3-Hydroxypropanoate [periplasm]

2. LalaDgluMdap (tripeptide) transport via diffusion (extracellular to periplasm)
   L-alanine-D-glutamate-meso-2,6-diaminoheptanedioate [extracellular space] <=> L-alanine-D-glutamate-meso-2,6-diaminoheptanedioate [periplasm]

3. LalaDgluMdapDala (pentapeptide) transport via diffusion (extracellular to periplasm)
   L-alanine-D-glutamate-meso-2,6-diaminoheptanedioate-D-alanine [extracellular space] <=> L-alanine-D-glutamate-meso-2,6-diaminoheptanedioate-D-alanine [periplasm]

4. Acetate transport via diffusion (extracellular to periplasm)
   Acetate [extracellular space] <=> Acetate [periplasm]
   Genes: WP_005983747.1 or WP_014261671.1

5. GlcNAc-anhMurNAc transport via diffusion (extracellular to periplasm)
   N-Acetyl-D-glucosamine(anhydrous)N-Acetylmuramic acid [extracellular space] <=> N-Acetyl-D-glucosamine(anhydrous)N-Acetylmuramic acid [periplasm]

6. Arsenite transport via diffusion (extracellular to periplasm)
   Arsenite [extracellular space] <=> Arsenite [periplasm]

7. Butyrate transport via diffusion (extracellular to periplasm)
   Butyrate (n-C4:0) [extracellular space] <=> Butyrate (n-C4:0) [periplasm]
   Genes: WP_005983747.1 or WP_014261671.1

8. Calcium (Ca+2) transport via diffusion (extracellular to periplasm), EC 3.6.3.8
   Calcium [extracellular space] <=> Calcium [periplasm]
   Genes: WP_005983747.1 or WP_014261671.1

9. Cadmium (Cd+2) transport via diffusion (extracellular to periplasm)
   Cadmium [extracellular space] <=> Cadmium [periplasm]
   Genes: WP_005983747.1 or WP_014261671.1

10. Citrate transport via diffusion (extracellular to periplasm)
   Citrate [extracellular space] <=> Citrate [periplasm]

11. Chloride (Cl-1) transport via diffusion (extracellular to periplasm)
   Chloride [extracellular space] <=> Chloride [periplasm]
   Genes: WP_005983747.1 or WP_014261671.1

12. CO2 transport via diffusion (extracellular to periplasm)
   CO2 [extracellular space] <=> CO2 [periplasm]
   Genes: WP_005983747.1 or WP_014261671.1

13. Cobalt (Co+2) transport via diffusion (extracellular to periplasm)
   Co2+ [extracellular space] <=> Co2+ [periplasm]
   Genes: WP_005983747.1 or WP_014261671.1

14. Copper (Cu+2) transport via diffusion (extracellular to periplasm)
   Cu2+ [extracellular space] <=> Cu2+ [periplasm]
   Genes: WP_005983747.1 or WP_014261671.1

15. Copper (Cu+1) transport via diffusion (extracellular to periplasm)
   Cu+ [extracellular space] <=> Cu+ [periplasm]
   Genes: WP_005983747.1 or WP_014261671.1

16. Decanoate transport via diffusion (extracellular to periplasm)
   Decanoate (n-C10:0) [extracellular space] <=> Decanoate (n-C10:0) [periplasm]

17. D-lactate transport via diffusion (extracellular to periplasm)
   D-Lactate [extracellular space] <=> D-Lactate [periplasm]

18. Ethanol transport via diffusion (extracellular to periplasm)
   Ethanol [extracellular space] <=> Ethanol [periplasm]
   Genes: WP_005983747.1 or WP_014261671.1

19. Iron (II) transport via diffusion (extracellular to periplasm)
   Fe2+ [extracellular space] <=> Fe2+ [periplasm]
   Genes: WP_005983747.1 or WP_014261671.1

20. Iron (III) transport via diffusion (extracellular to periplasm)
   Fe3+ [extracellular space] <=> Fe3+ [periplasm]
   Genes: WP_005983747.1 or WP_014261671.1

21. Formate transport via diffusion (extracellular to periplasm)
   Formate [extracellular space] <=> Formate [periplasm]
   Genes: WP_005983747.1 or WP_014261671.1

22. Glycero-3-phosphoethanolamine transport via diffusion (extracellular to periplasm)
   Sn-Glycero-3-phosphoethanolamine [extracellular space] <=> Sn-Glycero-3-phosphoethanolamine [periplasm]

23. D-gluconate transport via diffusion (extracellular to periplasm)
   D-Gluconate [extracellular space] <=> D-Gluconate [periplasm]

24. Glucose transport via diffusion (extracellular to periplasm)
   D-Glucose [extracellular space] <=> D-Glucose [periplasm]

25. D-glucuronat transport via diffusion (extracellular to periplasm)
   D-Glucuronate [extracellular space] <=> D-Glucuronate [periplasm]
   Genes: WP_005983747.1 or WP_014261671.1

26. Glycine betaine transport via diffusion (extracellular to periplasm)
   Glycine betaine [extracellular space] <=> Glycine betaine [periplasm]

27. Glycerol transport via diffusion (extracellular to periplasm)
   Glycerol [extracellular space] <=> Glycerol [periplasm]
   Genes: WP_005983747.1 or WP_014261671.1

28. H2O transport via diffusion (extracellular to periplasm)
   H2O [extracellular space] <=> H2O [periplasm]
   Genes: WP_005983747.1 or WP_014261667.1 or WP_014261671.1 (can also be spontaneous)

29. H2s transport via diffusion (extracellular to periplasm)
   Hydrogen sulfide [extracellular space] <=> Hydrogen sulfide [periplasm]

30. Hydrogen transport via diffusion (extracellular to periplasm)
   H2 [extracellular space] <=> H2 [periplasm]
   Genes: WP_005983747.1 or WP_014261671.1

31. 3-hydroxycinnamic acid transport via diffusion (extracellular to periplasm)
   3-hydroxycinnamic acid [extracellular space] <=> 3-hydroxycinnamic acid [periplasm]

32. Proton transport via diffusion (extracellular to periplasm)
   H+ [extracellular space] <=> H+ [periplasm]
   Genes: WP_005983747.1 or WP_014261671.1

33. Hexanoate transport via diffusion (extracellular to periplasm)
   Hexanoate (n-C6:0) [extracellular space] <=> Hexanoate (n-C6:0) [periplasm]

34. Hypoxanthine transport via diffusion (extracellular to periplasm)
   Hypoxanthine [extracellular space] <=> Hypoxanthine [periplasm]
   Genes: WP_005983747.1 or WP_014261671.1

35. L-isoleucine transport via diffusion (extracellular to periplasm)
   L-Isoleucine [extracellular space] <=> L-Isoleucine [periplasm]
   Genes: WP_005983747.1 or WP_014261671.1

36. Potassium transport via diffusion (extracellular to periplasm)
   Potassium [extracellular space] <=> Potassium [periplasm]
   Genes: WP_005983747.1 or WP_014261671.1

37. L-leucine transport via diffusion (extracellular to periplasm)
   L-Leucine [extracellular space] <=> L-Leucine [periplasm]
   Genes: WP_005983747.1 or WP_014261671.1

38. L-lactate transport via diffusion (extracellular to periplasm)
   L-Lactate [extracellular space] <=> L-Lactate [periplasm]

39. L-lysine transport via diffusion (extracellular to periplasm)
   L-Lysine [extracellular space] <=> L-Lysine [periplasm]
   Genes: WP_005983747.1 or WP_014261671.1

40. Methanol transport via diffusion (extracellular to periplasm)
   Methanol [extracellular space] <=> Methanol [periplasm]
   Genes: WP_005983747.1 or WP_014261671.1

41. Magnesium (Mg+2) transport via diffusion (extracellular to periplasm)
   Magnesium [extracellular space] <=> Magnesium [periplasm]
   Genes: WP_005983747.1 or WP_014261671.1

42. Manganese (Mn+2) transport via diffusion (extracellular to periplasm)
   Mn2+ [extracellular space] <=> Mn2+ [periplasm]
   Genes: WP_005983747.1 or WP_014261671.1

43. Molybdate transport via diffusion (extracellular to periplasm)
   Molybdate [extracellular space] <=> Molybdate [periplasm]
   Genes: WP_005983747.1 or WP_014261671.1

44. Sodium transport via diffusion (extracellular to periplasm)
   Sodium [extracellular space] <=> Sodium [periplasm]
   Genes: WP_005983747.1 or WP_014261671.1

45. Ammonia transport via diffusion (extracellular to periplasm)
   Ammonium [extracellular space] <=> Ammonium [periplasm]
   Genes: WP_005983747.1 or WP_014261671.1 (can also be spontaneous)

46. Nickel transport via diffusion (extracellular to periplasm)
   Nickel [extracellular space] <=> Nickel [periplasm]
   Genes: WP_005983747.1 or WP_014261671.1

47. Nitrite transport via diffusion (extracellular to periplasm)
   Nitrite [extracellular space] <=> Nitrite [periplasm]
   Genes: WP_005983747.1 or WP_014261671.1

48. Nitrate transport via diffusion (extracellular to periplasm)
   Nitrate [extracellular space] <=> Nitrate [periplasm]
   Genes: WP_005983747.1 or WP_014261671.1

49. Octanoate transport via diffusion (extracellular to periplasm)
   Octanoate (n-C8:0) [extracellular space] <=> Octanoate (n-C8:0) [periplasm]

50. Phosphate transport via diffusion (extracellular to periplasm)
   Phosphate [extracellular space] <=> Phosphate [periplasm]
   Genes: WP_005983747.1 or WP_014261671.1

51. Propionate transport via diffusion
   Propionate (n-C3:0) [extracellular space] <=> Propionate (n-C3:0) [periplasm]
   Genes: WP_005983747.1 or WP_014261671.1

52. Putrescine transport via diffusion (extracellular to periplasm)
   Putrescine [extracellular space] <=> Putrescine [periplasm]

53. Pyruvate transport via diffusion (extracellular to periplasm)
   Pyruvate [extracellular space] <=> Pyruvate [periplasm]
   Genes: WP_005983747.1 or WP_014261671.1

54. Sulfite transport via diffusion (extracellular to periplasm)
   Sulfite [extracellular space] <=> Sulfite [periplasm]
   Genes: WP_005983747.1 or WP_014261671.1

55. Sulfate transport via diffusion (extracellular to periplasm)
   Sulfate [extracellular space] <=> Sulfate [periplasm]
   Genes: WP_005983747.1 or WP_014261671.1

56. Tartrate transport via diffusion (extracellular to periplasm)
   L-tartrate [extracellular space] <=> L-tartrate [periplasm]

57. Thiosulfate transport via diffusion (extracellular to periplasm)
   Thiosulfate [extracellular space] <=> Thiosulfate [periplasm]
   Genes: WP_005983747.1 or WP_014261671.1

58. L-valine transport via diffusion (extracellular to periplasm)
   L-Valine [extracellular space] <=> L-Valine [periplasm]
   Genes: WP_005983747.1 or WP_014261671.1

59. Zinc (Zn+2) transport via diffusion (extracellular to periplasm)
   Zinc [extracellular space] <=> Zinc [periplasm]
   Genes: WP_005983747.1 or WP_014261671.1